Glycerophospholipid metabolism in Nonlabens ulvanivorans PLR
Subsystem of EMBL GEMs Nonlabens ulvanivorans PLR, a genome-scale metabolic model of Nonlabens ulvanivorans PLR. It holds 59 reactions and 7 genes.
The model file names no subsystems; reactions are grouped by the subsystem or pathway that their identifiers have in BiGG, VMH, KEGG or MetaCyc, so a group may be only a fragment of its pathway.

reaction | equation | compartment | EC | gene rule | PMID
2AGPEAT141: 2-acyl-glycerophospho-ethanolamine acyltransferase (n-C14:1) | 2-Acyl-sn-glycero-3-phosphoethanolamine (n-C14:1) + ATP + Tetradecenoate (n-C14:1) → AMP + Phosphatidylethanolamine (ditetradec-7-enoyl, n-C14:1) + Diphosphate | cytosol | - | - | -
2AGPGAT120: 2-acyl-glycerophospho-glycerol acyltransferase (n-C12:0) | 2-Acyl-sn-glycero-3-phosphoglycerol (n-C12:0) + ATP + Dodecanoate (n-C12:0) → AMP + Phosphatidylglycerol (didodecanoyl, n-C12:0) + Diphosphate | cytosol | - | - | -
2AGPGAT140: 2-acyl-glycerophospho-glycerol acyltransferase (n-C14:0) | 2-Acyl-sn-glycero-3-phosphoglycerol (n-C14:0) + ATP + Tetradecanoate (n-C14:0) → AMP + Phosphatidylglycerol (ditetradecanoyl, n-C14:0) + Diphosphate | cytosol | - | - | -
2AGPGAT160: 2-acyl-glycerophospho-glycerol acyltransferase (n-C16:0) | 2-Acyl-sn-glycero-3-phosphoglycerol (n-C16:0) + ATP + Hexadecanoate (n-C16:0) → AMP + Phosphatidylglycerol (dihexadecanoyl, n-C16:0) + Diphosphate | cytosol | - | - | -
2AGPGAT180: 2-acyl-glycerophospho-glycerol acyltransferase (n-C18:0) | 2-Acyl-sn-glycero-3-phosphoglycerol (n-C18:0) + ATP + Octadecanoate (n-C18:0) → AMP + Phosphatidylglycerol (dioctadecanoyl, n-C18:0) + Diphosphate | cytosol | - | - | -
2AGPGAT181: 2-acyl-glycerophospho-glycerol acyltransferase (n-C18:1) | 2-Acyl-sn-glycero-3-phosphoglycerol (n-C18:1) + ATP + Octadecenoate (n-C18:1) → AMP + Phosphatidylglycerol (dioctadec-11-enoyl, n-C18:1) + Diphosphate | cytosol | - | - | -
ALR4x: Aldose reductase (acetol) | Acetol + H+ + Nicotinamide adenine dinucleotide - reduced → (R)-Propane-1,2-diol + Nicotinamide adenine dinucleotide | cytosol | - | - | -
DAGK161: Diacylglycerol kinase (n-C16:1) | 1,2-Diacyl-sn-glycerol (dihexadec-9-enoyl, n-C16:1) + ATP → ADP + H+ + 1,2-dihexadec-9-enoyl-sn-glycerol 3-phosphate | cytosol | - | - | -
DASYN161: CDP-diacylglycerol synthetase (n-C16:1) | CTP + H+ + 1,2-dihexadec-9-enoyl-sn-glycerol 3-phosphate → CDP-1,2-dihexadec-9-enoylglycerol + Diphosphate | cytosol | 2.7.7.41 | WP_036579239.1 or WP_036580250.1 | -
PSSA161: Phosphatidylserine syntase (n-C16:1) | CDP-1,2-dihexadec-9-enoylglycerol + L-Serine → CMP + H+ + Phosphatidylserine (dihexadec-9-enoyl, n-C16:1) | cytosol | 2.7.8.8 | WP_036581417.1 | -
PSD161: Phosphatidylserine decarboxylase (n-C16:1) | H+ + Phosphatidylserine (dihexadec-9-enoyl, n-C16:1) → CO2 + Phosphatidylethanolamine (dihexadec-9enoyl, n-C16:1) | cytosol | 4.1.1.65 | WP_036580248.1 | -
LPLIPAL2A161: Lysophospholipase L2 (2-acylglycerophosphotidate, n-C16:1) | 2-hexadec-9-enoyl-sn-glycerol 3-phosphate + H2O → Glycerol 3-phosphate + 2 H+ + Hexadecenoate (n-C16:1) | cytosol | - | - | -
G3PAT120: Glycerol-3-phosphate acyltransferase (C12:0) | Dodecanoyl-ACP (n-C12:0ACP) + Glycerol 3-phosphate → 1-dodecanoyl-sn-glycerol 3-phosphate + Acyl carrier protein | cytosol | 2.3.1.15 | - | -
AGPAT120: 1-tetradecanoyl-sn-glycerol 3-phosphate O-acyltransferase (n-C12:0) | 1-dodecanoyl-sn-glycerol 3-phosphate + Dodecanoyl-ACP (n-C12:0ACP) → Acyl carrier protein + 1,2-didodecanoyl-sn-glycerol 3-phosphate | cytosol | 2.3.1.51 | WP_081866579.1 | -
DASYN120: CDP-diacylglycerol synthetase (n-C12:0) | CTP + H+ + 1,2-didodecanoyl-sn-glycerol 3-phosphate → CDP-1,2-didodecanoylglycerol + Diphosphate | cytosol | 2.7.7.41 | WP_036579239.1 or WP_036580250.1 | -
PSSA120: Phosphatidylserine syntase (n-C12:0) | CDP-1,2-didodecanoylglycerol + L-Serine → CMP + H+ + Phosphatidylserine (didodecanoyl, n-C12:0) | cytosol | 2.7.8.8 | WP_036581417.1 | -
PSD120: Phosphatidylserine decarboxylase (n-C12:0) | H+ + Phosphatidylserine (didodecanoyl, n-C12:0) → CO2 + Phosphatidylethanolamine (didodecanoyl, n-C12:0) | cytosol | 4.1.1.65 | WP_036580248.1 | -
G3PAT140: Glycerol-3-phosphate acyltransferase (C14:0) | Glycerol 3-phosphate + Myristoyl-ACP (n-C14:0ACP) → 1-tetradecanoyl-sn-glycerol 3-phosphate + Acyl carrier protein | cytosol | 2.3.1.15 | - | -
AGPAT140: 1-tetradecanoyl-sn-glycerol 3-phosphate O-acyltransferase (n-C14:0) | 1-tetradecanoyl-sn-glycerol 3-phosphate + Myristoyl-ACP (n-C14:0ACP) → Acyl carrier protein + 1,2-ditetradecanoyl-sn-glycerol 3-phosphate | cytosol | 2.3.1.51 | WP_081866579.1 | -
DASYN140: CDP-diacylglycerol synthetase (n-C14:0) | CTP + H+ + 1,2-ditetradecanoyl-sn-glycerol 3-phosphate → CDP-1,2-ditetradecanoylglycerol + Diphosphate | cytosol | 2.7.7.41 | WP_036579239.1 or WP_036580250.1 | -
PSSA140: Phosphatidylserine syntase (n-C14:0) | CDP-1,2-ditetradecanoylglycerol + L-Serine → CMP + H+ + Phosphatidylserine (ditetradecanoyl, n-C14:0) | cytosol | - | WP_036581417.1 | -
PSD140: Phosphatidylserine decarboxylase (n-C14:0) | H+ + Phosphatidylserine (ditetradecanoyl, n-C14:0) → CO2 + Phosphatidylethanolamine (ditetradecanoyl, n-C14:0) | cytosol | - | WP_036580248.1 | -
G3PAT160: Glycerol-3-phosphate acyltransferase (C16:0) | Glycerol 3-phosphate + Palmitoyl-ACP (n-C16:0ACP) → 1-hexadecanoyl-sn-glycerol 3-phosphate + Acyl carrier protein | cytosol | 2.3.1.15 | - | -
AGPAT160: 1-hexadecanoyl-sn-glycerol 3-phosphate O-acyltransferase (n-C16:0) | 1-hexadecanoyl-sn-glycerol 3-phosphate + Palmitoyl-ACP (n-C16:0ACP) → Acyl carrier protein + 1,2-dihexadecanoyl-sn-glycerol 3-phosphate | cytosol | 2.3.1.51 | WP_036583422.1 or WP_081866579.1 | -
DASYN160: CDP-diacylglycerol synthetase (n-C16:0) | CTP + H+ + 1,2-dihexadecanoyl-sn-glycerol 3-phosphate → CDP-1,2-dihexadecanoylglycerol + Diphosphate | cytosol | 2.7.7.41 | WP_036579239.1 or WP_036580250.1 | -
PSSA160: Phosphatidylserine syntase (n-C16:0) | CDP-1,2-dihexadecanoylglycerol + L-Serine → CMP + H+ + Phosphatidylserine (dihexadecanoyl, n-C16:0) | cytosol | 2.7.8.8 | WP_036581417.1 | -
PSD160: Phosphatidylserine decarboxylase (n-C16:0) | H+ + Phosphatidylserine (dihexadecanoyl, n-C16:0) → CO2 + Phosphatidylethanolamine (dihexadecanoyl, n-C16:0) | cytosol | 4.1.1.65 | WP_036580248.1 | -
G3PAT161: Glycerol-3-phosphate acyltransferase (C16:1) | Glycerol 3-phosphate + Cis-hexadec-9-enoyl-[acyl-carrier protein] (n-C16:1) → 1-hexadec-9-enoyl-sn-glycerol 3-phosphate + Acyl carrier protein | cytosol | 2.3.1.15 | - | -
AGPAT161: 1-hexadec-7-enoyl-sn-glycerol 3-phosphate O-acyltransferase (n-C16:1) | 1-hexadec-9-enoyl-sn-glycerol 3-phosphate + Cis-hexadec-9-enoyl-[acyl-carrier protein] (n-C16:1) → Acyl carrier protein + 1,2-dihexadec-9-enoyl-sn-glycerol 3-phosphate | cytosol | 2.3.1.51 | WP_081866579.1 | -
G3PAT180: Glycerol-3-phosphate acyltransferase (C18:0) | Glycerol 3-phosphate + Octadecanoyl-ACP (n-C18:0ACP) → 1-octadecanoyl-sn-glycerol 3-phosphate + Acyl carrier protein | cytosol | 2.3.1.15 | - | -
AGPAT180: 1-octadecanoyl-sn-glycerol 3-phosphate O-acyltransferase (n-C18:0) | 1-octadecanoyl-sn-glycerol 3-phosphate + Octadecanoyl-ACP (n-C18:0ACP) → Acyl carrier protein + 1,2-dioctadecanoyl-sn-glycerol 3-phosphate | cytosol | 2.3.1.51 | WP_081866579.1 | -
DASYN180: CDP-diacylglycerol synthetase (n-C18:0) | CTP + H+ + 1,2-dioctadecanoyl-sn-glycerol 3-phosphate → CDP-1,2-dioctadecanoylglycerol + Diphosphate | cytosol | 2.7.7.41 | WP_036579239.1 or WP_036580250.1 | -
PSSA180: Phosphatidylserine syntase (n-C18:0) | CDP-1,2-dioctadecanoylglycerol + L-Serine → CMP + H+ + Phosphatidylserine (dioctadecanoyl, n-C18:0) | cytosol | 2.7.8.8 | WP_036581417.1 | -
PSD180: Phosphatidylserine decarboxylase (n-C18:0) | H+ + Phosphatidylserine (dioctadecanoyl, n-C18:0) → CO2 + Phosphatidylethanolamine (dioctadecanoyl, n-C18:0) | cytosol | 4.1.1.65 | WP_036580248.1 | -
G3PAT181: Glycerol-3-phosphate acyltransferase (C18:1) | Glycerol 3-phosphate + Cis-octadec-11-enoyl-[acyl-carrier protein] (n-C18:1) → 1-octadec-11-enoyl-sn-glycerol 3-phosphate + Acyl carrier protein | cytosol | 2.3.1.15 | - | -
AGPAT181: 1-octadec-7-enoyl-sn-glycerol 3-phosphate O-acyltransferase (n-C18:1) | 1-octadec-11-enoyl-sn-glycerol 3-phosphate + Cis-octadec-11-enoyl-[acyl-carrier protein] (n-C18:1) → Acyl carrier protein + 1,2-dioctadec-11-enoyl-sn-glycerol 3-phosphate | cytosol | 2.3.1.51 | WP_081866579.1 | -
DASYN181: CDP-diacylglycerol synthetase (n-C18:1) | CTP + H+ + 1,2-dioctadec-11-enoyl-sn-glycerol 3-phosphate → CDP-1,2-dioctadec-11-enoylglycerol + Diphosphate | cytosol | 2.7.7.41 | WP_036579239.1 or WP_036580250.1 | -
PSSA181: Phosphatidylserine syntase (n-C18:1) | CDP-1,2-dioctadec-11-enoylglycerol + L-Serine → CMP + H+ + Phosphatidylserine (dioctadec-11-enoyl, n-C18:1) | cytosol | 2.7.8.8 | WP_036581417.1 | -
PSD181: Phosphatidylserine decarboxylase (n-C18:1) | H+ + Phosphatidylserine (dioctadec-11-enoyl, n-C18:1) → CO2 + Phosphatidylethanolamine (dioctadec-11-enoyl, n-C18:1) | cytosol | 4.1.1.65 | WP_036580248.1 | -
G3PD1: Glycerol-3-phosphate dehydrogenase (NAD) | Glycerol 3-phosphate + Nicotinamide adenine dinucleotide ⇌ Dihydroxyacetone phosphate + H+ + Nicotinamide adenine dinucleotide - reduced | cytosol | 1.1.1.94 | R1T42_RS12880 [WP_036582853_1] | -
PAPA161pp: Phosphatidate phosphatase (periplasmic, n-C16:1) | H2O + 1,2-dihexadec-9-enoyl-sn-glycerol 3-phosphate → 1,2-Diacyl-sn-glycerol (dihexadec-9-enoyl, n-C16:1) + Phosphate | periplasm | - | - | -
PLIPA1A161pp: Phospholipase A1 (phosphatidate, n-C16:1) (periplasm) | H2O + 1,2-dihexadec-9-enoyl-sn-glycerol 3-phosphate → 2-hexadec-9-enoyl-sn-glycerol 3-phosphate + Hexadecenoate (n-C16:1) | periplasm | - | - | -
PLIPA1E141pp: Phospholipase A1 (phosphatidylethanolamine, n-C14:1) (periplasm) | H2O + Phosphatidylethanolamine (ditetradec-7-enoyl, n-C14:1) → 2-Acyl-sn-glycero-3-phosphoethanolamine (n-C14:1) + H+ + Tetradecenoate (n-C14:1) | periplasm | - | - | -
PLIPA1G120pp: Phospholipase A1 (phosphatidylglycerol, n-C12:0) (periplasm) | H2O + Phosphatidylglycerol (didodecanoyl, n-C12:0) → 2-Acyl-sn-glycero-3-phosphoglycerol (n-C12:0) + Dodecanoate (n-C12:0) + H+ | periplasm | - | - | -
PLIPA1G140pp: Phospholipase A1 (phosphatidylglycerol, n-C14:0) (periplasm) | H2O + Phosphatidylglycerol (ditetradecanoyl, n-C14:0) → 2-Acyl-sn-glycero-3-phosphoglycerol (n-C14:0) + H+ + Tetradecanoate (n-C14:0) | periplasm | - | - | -
PLIPA1G160pp: Phospholipase A1 (phosphatidylglycerol, n-C16:0) (periplasm) | H2O + Phosphatidylglycerol (dihexadecanoyl, n-C16:0) → 2-Acyl-sn-glycero-3-phosphoglycerol (n-C16:0) + H+ + Hexadecanoate (n-C16:0) | periplasm | - | - | -
PLIPA1G180pp: Phospholipase A1 (phosphatidylglycerol, n-C18:0) (periplasm) | H2O + Phosphatidylglycerol (dioctadecanoyl, n-C18:0) → 2-Acyl-sn-glycero-3-phosphoglycerol (n-C18:0) + H+ + Octadecanoate (n-C18:0) | periplasm | - | - | -
PLIPA1G181pp: Phospholipase A1 (phosphatidylglycerol, n-C18:1) (periplasm) | H2O + Phosphatidylglycerol (dioctadec-11-enoyl, n-C18:1) → 2-Acyl-sn-glycero-3-phosphoglycerol (n-C18:1) + H+ + Octadecenoate (n-C18:1) | periplasm | - | - | -
PLIPA2E120pp: Phospholipase A2 (phosphatidylethanolamine, n-C12:0) (periplasm) | H2O + Phosphatidylethanolamine (didodecanoyl, n-C12:0) → 1-Acyl-sn-glycero-3-phosphoethanolamine (n-C12:0) + Dodecanoate (n-C12:0) + H+ | periplasm | - | - | -
LPLIPAL1E120pp: Lysophospholipase L1 (2-acylglycerophosphoethanolamine, n-C12:0) (periplasm) | 1-Acyl-sn-glycero-3-phosphoethanolamine (n-C12:0) + H2O → Dodecanoate (n-C12:0) + Sn-Glycero-3-phosphoethanolamine + H+ | periplasm | - | - | -
PLIPA2E140pp: Phospholipase A2 (phosphatidylethanolamine, n-C14:0) (periplasm) | H2O + Phosphatidylethanolamine (ditetradecanoyl, n-C14:0) → 1-Acyl-sn-glycero-3-phosphoethanolamine (n-C14:0) + H+ + Tetradecanoate (n-C14:0) | periplasm | - | - | -
LPLIPAL1E140pp: Lysophospholipase L1 (2-acylglycerophosphoethanolamine, n-C14:0) (periplasm) | 1-Acyl-sn-glycero-3-phosphoethanolamine (n-C14:0) + H2O → Sn-Glycero-3-phosphoethanolamine + H+ + Tetradecanoate (n-C14:0) | periplasm | - | - | -
PLIPA2E160pp: Phospholipase A2 (phosphatidylethanolamine, n-C16:0) (periplasm) | H2O + Phosphatidylethanolamine (dihexadecanoyl, n-C16:0) → 1-Acyl-sn-glycero-3-phosphoethanolamine (n-C16:0) + H+ + Hexadecanoate (n-C16:0) | periplasm | - | - | -
LPLIPAL1E160pp: Lysophospholipase L1 (2-acylglycerophosphoethanolamine, n-C16:0) (periplasm) | 1-Acyl-sn-glycero-3-phosphoethanolamine (n-C16:0) + H2O → Sn-Glycero-3-phosphoethanolamine + H+ + Hexadecanoate (n-C16:0) | periplasm | - | - | -
PLIPA2E180pp: Phospholipase A2 (phosphatidylethanolamine, n-C18:0) (periplasm) | H2O + Phosphatidylethanolamine (dioctadecanoyl, n-C18:0) → 1-Acyl-sn-glycero-3-phosphoethanolamine (n-C18:0) + H+ + Octadecanoate (n-C18:0) | periplasm | - | - | -
LPLIPAL1E180pp: Lysophospholipase L1 (2-acylglycerophosphoethanolamine, n-C18:0) (periplasm) | 1-Acyl-sn-glycero-3-phosphoethanolamine (n-C18:0) + H2O → Sn-Glycero-3-phosphoethanolamine + H+ + Octadecanoate (n-C18:0) | periplasm | - | - | -
PLIPA2E181pp: Phospholipase A2 (phosphatidylethanolamine, n-C18:1) (periplasm) | H2O + Phosphatidylethanolamine (dioctadec-11-enoyl, n-C18:1) → 1-Acyl-sn-glycero-3-phosphoethanolamine (n-C18:1) + H+ + Octadecenoate (n-C18:1) | periplasm | - | - | -
LPLIPAL1E181pp: Lysophospholipase L1 (2-acylglycerophosphoethanolamine, n-C18:1) (periplasm) | 1-Acyl-sn-glycero-3-phosphoethanolamine (n-C18:1) + H2O → Sn-Glycero-3-phosphoethanolamine + H+ + Octadecenoate (n-C18:1) | periplasm | - | - | -
SO3R: Sulfite reductase | 5 H+ + 3 Nicotinamide adenine dinucleotide - reduced + Sulfite → 3 H2O + Hydrogen sulfide + 3 Nicotinamide adenine dinucleotide | cytosol | - | - | -

Genes: WP_081866579.1, WP_036583422.1, WP_036579239.1, WP_036580250.1, R1T42_RS12880, WP_036580248.1, WP_036581417.1